A KEGG organism pathway
Organism: Stenotrophomonas rhizophila (Prokaryotes > Bacteria > other Gammaproteobacteria > Stenotrophomonas)
Projected from a reference pathway through KEGG orthologs, so not all of it need apply to this organism.

Genes
BAY15_2735: ribonuclease III [K03685; EC 3.1.26.3]
BAY15_2258: oligoribonuclease [K13288; EC 3.1.-.-]
BAY15_3121: kinase [K07178; EC 2.7.11.1]

The pathway described above: Ribosome biogenesis in eukaryotes - Stenotrophomonas rhizophila
KEGG pathway srh03008
Class: Genetic Information Processing > Translation
